One subsystem of iYL619_PCP (YeastsModels), a genome-scale metabolic model of Yarrowia lipolytica CLIB122: 10 reactions and 3 genes.

1. ATP:thiamine diphosphotransferase
   ATP + Thiamin => AMP + Thiamine diphosphate + H+  (cytoplasm)
   Genes: YALI0E21351g

2. ATP:thiamine-diphosphate phosphotransferase
   ATP + Thiamine diphosphate => ADP + Thiamin triphosphate  (cytoplasm)
   Genes: YALI0E21351g

3. NO NAME
   1.5 O2 + 5-amino-1-(5-phospho-D-ribosyl)imidazole => 4-Amino-5-hydroxymethyl-2-methylpyrimidine + H2O + 2 CO2 + Phosphate  (cytoplasm)

4. ATP:4-amino-5-hydroxymethyl-2-methylpyrimidine 5-phosphotransferase
   ATP + 4-Amino-5-hydroxymethyl-2-methylpyrimidine => ADP + 4-Amino-2-methyl-5-phosphomethylpyrimidine + H+  (cytoplasm)
   Genes: YALI0E04224g

5. ATP:4-amino-2-methyl-5-phosphomethylpyrimidine phosphotransferase
   ATP + 4-Amino-2-methyl-5-phosphomethylpyrimidine => ADP + 2-Methyl-4-amino-5-hydroxymethylpyrimidine diphosphate  (cytoplasm)
   Genes: YALI0E04224g

6. 2-methyl-4-amino-5-hydroxymethylpyrimidine-diphosphate:4-methyl-5-(2-phosphoethyl)-thiazole 2-methyl-4-aminopyridine-5-methenyltransferase
   2-Methyl-4-amino-5-hydroxymethylpyrimidine diphosphate + 4-Methyl-5-(2-phosphoethyl)-thiazole + H+ => Diphosphate + Thiamin monophosphate  (cytoplasm)
   Genes: YALI0C15554g

7. ATP:thiamin-phosphate phosphotransferase
   ATP + Thiamin monophosphate => ADP + Thiamine diphosphate  (cytoplasm)

8. NO NAME
   Glyceraldehyde 3-phosphate + Pyruvate + Ammonium + Hydrogen sulfide => 2 Hydrogen peroxide + Phosphate + 4-Methyl-5-(2-hydroxyethyl)-thiazole  (cytoplasm)

9. ATP:4-methyl-5-(2-hydroxyethyl)-thiazole 2-phosphotransferase
   ATP + 4-Methyl-5-(2-hydroxyethyl)-thiazole => ADP + 4-Methyl-5-(2-phosphoethyl)-thiazole + H+  (cytoplasm)
   Genes: YALI0C15554g

10. Thiamin hydrolase
   Thiamin + H2O => 4-Amino-5-hydroxymethyl-2-methylpyrimidine + 4-Methyl-5-(2-hydroxyethyl)-thiazole + H+  (cytoplasm)

Subsystem: Thiamine metabolism